Organism: Quercus lobata
Source: MapMan bin assignment (PLAZA 5.0)

Genes assigned to this bin (1):
- LOC115981806 (eukaryotic translation initiation factor 3 subunit I-like)

MapMan bin: Protein biosynthesis > translation initiation > Pre-Initiation Complex (PIC) module > eIF3 mRNA-to-PIC binding complex > component eIF3i
Identifier: 17.4.1.3.9
Parent bin: Protein biosynthesis > translation initiation > Pre-Initiation Complex (PIC) module > eIF3 mRNA-to-PIC binding complex
